MapMan bin: Secondary metabolism > terpenoids > isoprenyl diphosphate biosynthesis > isoprenyl diphosphate synthase (IDS)
Species: Zea mays
Database: MapMan bin assignment (MapMan store resource 537)
Identifier: 9.1.3.3
Parent bin: Secondary metabolism > terpenoids > isoprenyl diphosphate biosynthesis

Genes assigned to this bin (5):
LOC100502523, LOC100502524, LOC100502542, LOC100502545, LOC103653897
